HSFA7/ HSFA6B-regulatory network-induced by drought and ABA.

Organism: Corchorus capsularis
Source: Plant Reactome R-CCP-9623703

Inferred computationally, by protein orthology, from the curated rice pathway; names of forms and residue numbers follow that pathway's proteins.

Part of: Response to Drought
Contains the pathways:
- Abscisic acid (ABA) mediated signaling

Members (sub-pathways included) (13): CCACVL1_01767, CCACVL1_01788, CCACVL1_03973, CCACVL1_04596, CCACVL1_16921, CCACVL1_18702, CCACVL1_19022, CCACVL1_20674, CCACVL1_20880, CCACVL1_23091, CCACVL1_25098, CCACVL1_26314, CCACVL1_30625